Glucosinolate biosynthesis in Korarchaeum cryptofilum (strain OPF8)
Subsystem of Path2Models BMID000000140267, a genome-scale metabolic model of Korarchaeum cryptofilum (strain OPF8). It holds 2 reactions.
The model assigns no subsystems; reactions are grouped by the KEGG pathway of their KEGG reaction, so a group may be only a fragment of its pathway. Arrows are two-way because the pipeline did not curate directions.

1. L-Leucine:2-oxoglutarate aminotransferase, EC 2.6.1.42, 2.6.1.6, 2.6.1.67
   4-methyl-2-oxopentanoate + L-glutamate <=> L-leucine zwitterion + 2-oxoglutarate  (intracellular)

2. L-Valine:2-oxoglutarate aminotransferase, EC 2.6.1.42, 2.6.1.6
   3-methyl-2-oxobutanoate + L-glutamate <=> L-valine zwitterion + 2-oxoglutarate  (intracellular)